A KEGG organism pathway
Organism: Cellvibrio japonicus (Prokaryotes > Bacteria > other Gammaproteobacteria > Cellvibrio)
Derived from the reference map by orthology, which does not show that the pathway is active here.

## Genes
- rnc (CJA_2581): ribonuclease III [K03685; EC 3.1.26.3]
- orn (CJA_3117): oligoribonuclease [K13288; EC 3.1.-.-]

The pathway described above: Ribosome biogenesis in eukaryotes - Cellvibrio japonicus
KEGG pathway cja03008
Class: Genetic Information Processing > Translation

Ribosomes are the cellular factories responsible for making proteins. In eukaryotes, ribosome biogenesis involves the production and correct assembly of four rRNAs and about 80 ribosomal proteins. It requires hundreds of factors not present in the mature particle. In the absence of these proteins, ribosome biogenesis is stalled and cell growth is terminated even under optimal growth conditions. The primary pre-rRNA transcript is assembled into the 90S pre-ribosome, which contains both 40S and 60S assembly factors. Within this complex, the pre-rRNA is cleaved. pre-60S ribosomes are subjected to several sequential processing steps in the nucleoplasm involving numerous assembly intermediates before it is exported to the cytoplasm and matured into the 60S ribosomal subunit. The pre-40S ribosome is matured to the small ribosomal subunit in the cytoplasm by cleavage.

## Related pathways
- Ribosome
